# DNA damage response > nucleotide excision repair (NER) > multi-functional TFIIh complex > core module > subunit SSL2/XPB

Organism: Zostera marina
Source: MapMan bin assignment (PLAZA 5.0)

Genes assigned to this bin (1):
- Zosma06g05200

Identifier: 14.6.3.2.3
Parent bin: DNA damage response > nucleotide excision repair (NER) > multi-functional TFIIh complex > core module
